ecModel_batch_curated (Yeast-Species-GEMs, ec_Tetrapisispora_phaffii_GEM): Reactions with no subsystem (part 15 of 19)
Organism: Tetrapisispora phaffii
3457 reactions and 612 genes.

- L-arabinose [cytoplasm] → L-arabinose [extracellular]. L-arabinoase transport (reversible), encoded by G8BX59_TETPH or G8C1Z2_TETPH or G8C1E6_TETPH or G8C1E6_TETPH.
- erythro-4-hydroxy-L-glutamic acid [cytoplasm] → erythro-4-hydroxy-L-glutamic acid [mitochondrion]. L-erythro-4-hydroxyglutamate transport, no gene assigned.
- erythro-4-hydroxy-L-glutamic acid [mitochondrion] → erythro-4-hydroxy-L-glutamic acid [cytoplasm]. L-erythro-4-hydroxyglutamate transport (reversible), no gene assigned.
- erythro-4-hydroxy-L-glutamic acid [cytoplasm] → erythro-4-hydroxy-L-glutamic acid [peroxisome]. L-erythro-4-hydroxyglutamate transport, no gene assigned.
- erythro-4-hydroxy-L-glutamic acid [peroxisome] → erythro-4-hydroxy-L-glutamic acid [cytoplasm]. L-erythro-4-hydroxyglutamate transport (reversible), no gene assigned.
- L-glutamic 5-semialdehyde → 1-pyrroline-5-carboxylate + H+ + H2O in the cytoplasm. L-glutamate 5-semialdehyde dehydratase, no gene assigned.
- 1-pyrroline-5-carboxylate + H+ + H2O → L-glutamic 5-semialdehyde in the cytoplasm. L-glutamate 5-semialdehyde dehydratase (reversible), no gene assigned.
- L-homoserine [extracellular] → L-homoserine [cytoplasm]. L-homoserine transport, no gene assigned.
- L-homoserine [cytoplasm] → L-homoserine [extracellular]. L-homoserine transport (reversible), no gene assigned.
- L-glucitol [extracellular] → L-glucitol [cytoplasm]. L-sorbitol transport, encoded by G8BX59_TETPH or G8C1Z2_TETPH or G8C1E6_TETPH or G8C1E6_TETPH.
- L-glucitol [cytoplasm] → L-glucitol [extracellular]. L-sorbitol transport (reversible), encoded by G8BX59_TETPH or G8C1Z2_TETPH or G8C1E6_TETPH or G8C1E6_TETPH.
- L-sorbose [extracellular] → L-sorbose [cytoplasm]. L-sorbose transport, encoded by G8BX59_TETPH or G8C1Z2_TETPH or G8C1E6_TETPH or G8C1E6_TETPH.
- L-sorbose [cytoplasm] → L-sorbose [extracellular]. L-sorbose transport (reversible), encoded by G8BX59_TETPH or G8C1Z2_TETPH or G8C1E6_TETPH or G8C1E6_TETPH.
- mannan [cytoplasm] → mannan [endoplasmic reticulum]. mannan transport, no gene assigned.
- mannan [endoplasmic reticulum] → mannan [cytoplasm]. mannan transport (reversible), no gene assigned.
- palmitoyl-CoA [cytoplasm] → palmitoyl-CoA [endoplasmic reticulum]. palmitoyl-CoA transport, no gene assigned.
- palmitoyl-CoA [endoplasmic reticulum] → palmitoyl-CoA [cytoplasm]. palmitoyl-CoA transport (reversible), no gene assigned.
- palmitoyl-CoA [cytoplasm] → palmitoyl-CoA [endoplasmic reticulum membrane]. palmitoyl-CoA transport, cytoplasm-ER membrane, no gene assigned.
- palmitoyl-CoA [endoplasmic reticulum membrane] → palmitoyl-CoA [cytoplasm]. palmitoyl-CoA transport, cytoplasm-ER membrane (reversible), no gene assigned.
- palmitoyl-CoA [cytoplasm] → palmitoyl-CoA [lipid particle]. palmitoyl-CoA transport, cytoplasm-lipid particle, no gene assigned.
- palmitoyl-CoA [lipid particle] → palmitoyl-CoA [cytoplasm]. palmitoyl-CoA transport, cytoplasm-lipid particle (reversible), no gene assigned.
- adenosine 3',5'-bismonophosphate [extracellular] → adenosine 3',5'-bismonophosphate [cytoplasm]. PAP uniport, no gene assigned.
- adenosine 3',5'-bismonophosphate [cytoplasm] → adenosine 3',5'-bismonophosphate [extracellular]. PAP uniport (reversible), no gene assigned.
- phenylacetaldehyde [cytoplasm] → phenylacetaldehyde [extracellular]. phenylacetaldehyde transport, no gene assigned.
- phenylacetaldehyde [extracellular] → phenylacetaldehyde [cytoplasm]. phenylacetaldehyde transport (reversible), no gene assigned.
- phenylacetaldehyde [cytoplasm] → phenylacetaldehyde [mitochondrion]. phenylacetaldehyde transport, no gene assigned.
- phenylacetaldehyde [mitochondrion] → phenylacetaldehyde [cytoplasm]. phenylacetaldehyde transport (reversible), no gene assigned.
- protoporphyrinogen [cytoplasm] → protoporphyrinogen [mitochondrion]. protoporphyrinogen IX transport, no gene assigned.
- protoporphyrinogen [mitochondrion] → protoporphyrinogen [cytoplasm]. protoporphyrinogen IX transport (reversible), no gene assigned.
- PRPP [cytoplasm] → PRPP [mitochondrion]. PRPP transport, no gene assigned.
- PRPP [mitochondrion] → PRPP [cytoplasm]. PRPP transport (reversible), no gene assigned.
- ATP + pyridoxamine → ADP + H+ + pyridoxamine 5'-phosphate in the cytoplasm. pyridoxamine kinase, no gene assigned.
- H2O + pyridoxamine 5'-phosphate → phosphate + pyridoxamine in the cytoplasm. pyridoxamine phosphatase, no gene assigned.
- squalene [cytoplasm] → squalene [endoplasmic reticulum]. squalene transport, no gene assigned.
- squalene [endoplasmic reticulum] → squalene [cytoplasm]. squalene transport (reversible), no gene assigned.
- (S)-2,3-epoxysqualene [endoplasmic reticulum] → (S)-2,3-epoxysqualene [cytoplasm]. squalene-2,3-epoxide transport, no gene assigned.
- (S)-2,3-epoxysqualene [cytoplasm] → (S)-2,3-epoxysqualene [endoplasmic reticulum]. squalene-2,3-epoxide transport (reversible), no gene assigned.
- ATP + thymidine → ADP + dTMP + H+ in the cytoplasm. thymidine kinase (ATP:thymidine), no gene assigned.
- thymidine [extracellular] → thymidine [cytoplasm]. thymidine transport, no gene assigned.
- thymidine [cytoplasm] → thymidine [extracellular]. thymidine transport (reversible), no gene assigned.
- trehalose [cytoplasm] → trehalose [vacuole]. trehalose vacuolar transport, no gene assigned.
- trehalose [vacuole] → trehalose [cytoplasm]. trehalose vacuolar transport (reversible), no gene assigned.
- tryptophol [cytoplasm] → tryptophol [extracellular]. tryptophol transport, no gene assigned.
- tryptophol [extracellular] → tryptophol [cytoplasm]. tryptophol transport (reversible), no gene assigned.
- tryptophol [cytoplasm] → tryptophol [mitochondrion]. tryptophol transport, no gene assigned.
- tryptophol [mitochondrion] → tryptophol [cytoplasm]. tryptophol transport (reversible), no gene assigned.
- 9H-xanthine [extracellular] → 9H-xanthine [cytoplasm]. xanthine transport, no gene assigned.
- 9H-xanthine [cytoplasm] → 9H-xanthine [extracellular]. xanthine transport (reversible), no gene assigned.
- 14-demethyllanosterol [extracellular] → 14-demethyllanosterol [cytoplasm]. 14-demethyllanosterol transport, no gene assigned.
- 14-demethyllanosterol [cytoplasm] → 14-demethyllanosterol [extracellular]. 14-demethyllanosterol transport (reversible), no gene assigned.
- butyrate [extracellular] → butyrate [cytoplasm]. butyrate (n-C4:0) transport, encoded by G8BRT7_TETPH or G8BV32_TETPH.
- butyrate [cytoplasm] → butyrate [peroxisome]. butyrate (n-C4:0) transport, cytoplasm-peroxisome, no gene assigned.
- butyrate [peroxisome] → butyrate [cytoplasm]. butyrate (n-C4:0) transport, cytoplasm-peroxisome (reversible), no gene assigned.
- butyrate [cytoplasm] → butyrate [extracellular]. butyrate (n-C4:0) transport (reversible), encoded by G8BRT7_TETPH or G8BV32_TETPH.
- hexanoate [extracellular] → hexanoate [cytoplasm]. hexanoate (n-C6:0) transport, encoded by G8BRT7_TETPH or G8BV32_TETPH.
- hexanoate [cytoplasm] → hexanoate [peroxisome]. hexanoate (n-C6:0) transport, cytoplasm-peroxisome, no gene assigned.
- hexanoate [peroxisome] → hexanoate [cytoplasm]. hexanoate (n-C6:0) transport, cytoplasm-peroxisome (reversible), no gene assigned.
- hexanoate [cytoplasm] → hexanoate [extracellular]. hexanoate (n-C6:0) transport (reversible), encoded by G8BRT7_TETPH or G8BV32_TETPH.
- 1-acylglycerophosphocholine (16:0) + palmitoleoyl-CoA(4-) → phosphatidylcholine (1-16:0, 2-16:1) + CoA in the mitochondrial membrane. lysoPC acyltransferase (1-16:0, 2-16:1), mitochondrial membrane, no gene assigned.
- phosphatidylcholine (1-16:0, 2-16:1) [mitochondrial membrane] → phosphatidylcholine (1-16:0, 2-16:1) [endoplasmic reticulum membrane]. phosphatidylcholine (1-16:0, 2-16:1) transport, ER membrane-mitochondrial membrane (reversible), no gene assigned.
- phosphatidylcholine (1-16:0, 2-16:1) [endoplasmic reticulum membrane] → phosphatidylcholine (1-16:0, 2-16:1) [lipid particle]. phosphatidylcholine (1-16:0, 2-16:1) transport, ER membrane-lipid particle, no gene assigned.
- phosphatidylcholine (1-16:0, 2-16:1) [lipid particle] → phosphatidylcholine (1-16:0, 2-16:1) [endoplasmic reticulum membrane]. phosphatidylcholine (1-16:0, 2-16:1) transport, ER membrane-lipid particle (reversible), no gene assigned.
- phosphatidylcholine (1-16:0, 2-16:1) [endoplasmic reticulum membrane] → phosphatidylcholine (1-16:0, 2-16:1) [mitochondrial membrane]. phosphatidylcholine (1-16:0, 2-16:1) transport, ER membrane-mitochondrial membrane, no gene assigned.
- phosphatidylcholine (1-16:0, 2-16:1) [endoplasmic reticulum membrane] → phosphatidylcholine (1-16:0, 2-16:1) [cell envelope]. phosphatidylcholine (1-16:0, 2-16:1) transport, ER membrane-cell envelope, no gene assigned.
- phosphatidylcholine (1-16:0, 2-16:1) [cell envelope] → phosphatidylcholine (1-16:0, 2-16:1) [endoplasmic reticulum membrane]. phosphatidylcholine (1-16:0, 2-16:1) transport, ER membrane-cell envelope (reversible), no gene assigned.
- 1-acylglycerophosphocholine (16:0) + oleoyl-CoA → phosphatidylcholine (1-16:0, 2-18:1) + CoA in the mitochondrial membrane. lysoPC acyltransferase (1-16:0, 2-18:1), mitochondrial membrane, no gene assigned.
- phosphatidylcholine (1-16:0, 2-18:1) [mitochondrial membrane] → phosphatidylcholine (1-16:0, 2-18:1) [endoplasmic reticulum membrane]. phosphatidylcholine (1-16:0, 2-18:1) transport, ER membrane-mitochondrial membrane (reversible), no gene assigned.
- phosphatidylcholine (1-16:0, 2-18:1) [endoplasmic reticulum membrane] → phosphatidylcholine (1-16:0, 2-18:1) [lipid particle]. phosphatidylcholine (1-16:0, 2-18:1) transport, ER membrane-lipid particle, no gene assigned.
- phosphatidylcholine (1-16:0, 2-18:1) [lipid particle] → phosphatidylcholine (1-16:0, 2-18:1) [endoplasmic reticulum membrane]. phosphatidylcholine (1-16:0, 2-18:1) transport, ER membrane-lipid particle (reversible), no gene assigned.
- phosphatidylcholine (1-16:0, 2-18:1) [endoplasmic reticulum membrane] → phosphatidylcholine (1-16:0, 2-18:1) [mitochondrial membrane]. phosphatidylcholine (1-16:0, 2-18:1) transport, ER membrane-mitochondrial membrane, no gene assigned.
- phosphatidylcholine (1-16:0, 2-18:1) [endoplasmic reticulum membrane] → phosphatidylcholine (1-16:0, 2-18:1) [cell envelope]. phosphatidylcholine (1-16:0, 2-18:1) transport, ER membrane-cell envelope, no gene assigned.
- phosphatidylcholine (1-16:0, 2-18:1) [cell envelope] → phosphatidylcholine (1-16:0, 2-18:1) [endoplasmic reticulum membrane]. phosphatidylcholine (1-16:0, 2-18:1) transport, ER membrane-cell envelope (reversible), no gene assigned.
- 1-acylglycerophosphocholine (16:1) + palmitoleoyl-CoA(4-) → phosphatidylcholine (1-16:1, 2-16:1) + CoA in the mitochondrial membrane. lysoPC acyltransferase (1-16:1, 2-16:1), mitochondrial membrane, no gene assigned.
- phosphatidylcholine (1-16:1, 2-16:1) [mitochondrial membrane] → phosphatidylcholine (1-16:1, 2-16:1) [endoplasmic reticulum membrane]. phosphatidylcholine (1-16:1, 2-16:1) transport, ER membrane-mitochondrial membrane (reversible), no gene assigned.
- phosphatidylcholine (1-16:1, 2-16:1) [endoplasmic reticulum membrane] → phosphatidylcholine (1-16:1, 2-16:1) [lipid particle]. phosphatidylcholine (1-16:1, 2-16:1) transport, ER membrane-lipid particle, no gene assigned.
- phosphatidylcholine (1-16:1, 2-16:1) [lipid particle] → phosphatidylcholine (1-16:1, 2-16:1) [endoplasmic reticulum membrane]. phosphatidylcholine (1-16:1, 2-16:1) transport, ER membrane-lipid particle (reversible), no gene assigned.
- phosphatidylcholine (1-16:1, 2-16:1) [endoplasmic reticulum membrane] → phosphatidylcholine (1-16:1, 2-16:1) [mitochondrial membrane]. phosphatidylcholine (1-16:1, 2-16:1) transport, ER membrane-mitochondrial membrane, no gene assigned.
- phosphatidylcholine (1-16:1, 2-16:1) [endoplasmic reticulum membrane] → phosphatidylcholine (1-16:1, 2-16:1) [cell envelope]. phosphatidylcholine (1-16:1, 2-16:1) transport, ER membrane-cell envelope, no gene assigned.
- phosphatidylcholine (1-16:1, 2-16:1) [cell envelope] → phosphatidylcholine (1-16:1, 2-16:1) [endoplasmic reticulum membrane]. phosphatidylcholine (1-16:1, 2-16:1) transport, ER membrane-cell envelope (reversible), no gene assigned.
- 1-acylglycerophosphocholine (16:1) + oleoyl-CoA → phosphatidylcholine (1-16:1, 2-18:1) + CoA in the mitochondrial membrane. lysoPC acyltransferase (1-16:1, 2-18:1), mitochondrial membrane, no gene assigned.
- phosphatidylcholine (1-16:1, 2-18:1) [mitochondrial membrane] → phosphatidylcholine (1-16:1, 2-18:1) [endoplasmic reticulum membrane]. phosphatidylcholine (1-16:1, 2-18:1) transport, ER membrane-mitochondrial membrane (reversible), no gene assigned.
- phosphatidylcholine (1-16:1, 2-18:1) [endoplasmic reticulum membrane] → phosphatidylcholine (1-16:1, 2-18:1) [lipid particle]. phosphatidylcholine (1-16:1, 2-18:1) transport, ER membrane-lipid particle, no gene assigned.
- phosphatidylcholine (1-16:1, 2-18:1) [lipid particle] → phosphatidylcholine (1-16:1, 2-18:1) [endoplasmic reticulum membrane]. phosphatidylcholine (1-16:1, 2-18:1) transport, ER membrane-lipid particle (reversible), no gene assigned.
- phosphatidylcholine (1-16:1, 2-18:1) [endoplasmic reticulum membrane] → phosphatidylcholine (1-16:1, 2-18:1) [mitochondrial membrane]. phosphatidylcholine (1-16:1, 2-18:1) transport, ER membrane-mitochondrial membrane, no gene assigned.
- phosphatidylcholine (1-16:1, 2-18:1) [endoplasmic reticulum membrane] → phosphatidylcholine (1-16:1, 2-18:1) [cell envelope]. phosphatidylcholine (1-16:1, 2-18:1) transport, ER membrane-cell envelope, no gene assigned.
- phosphatidylcholine (1-16:1, 2-18:1) [cell envelope] → phosphatidylcholine (1-16:1, 2-18:1) [endoplasmic reticulum membrane]. phosphatidylcholine (1-16:1, 2-18:1) transport, ER membrane-cell envelope (reversible), no gene assigned.
- 1-acylglycerophosphocholine (18:0) + palmitoleoyl-CoA(4-) → phosphatidylcholine (1-18:0, 2-16:1) + CoA in the mitochondrial membrane. lysoPC acyltransferase (1-18:0, 2-16:1), mitochondrial membrane, no gene assigned.
- phosphatidylcholine (1-18:0, 2-16:1) [mitochondrial membrane] → phosphatidylcholine (1-18:0, 2-16:1) [endoplasmic reticulum membrane]. phosphatidylcholine (1-18:0, 2-16:1) transport, ER membrane-mitochondrial membrane (reversible), no gene assigned.
- phosphatidylcholine (1-18:0, 2-16:1) [endoplasmic reticulum membrane] → phosphatidylcholine (1-18:0, 2-16:1) [lipid particle]. phosphatidylcholine (1-18:0, 2-16:1) transport, ER membrane-lipid particle, no gene assigned.
- phosphatidylcholine (1-18:0, 2-16:1) [lipid particle] → phosphatidylcholine (1-18:0, 2-16:1) [endoplasmic reticulum membrane]. phosphatidylcholine (1-18:0, 2-16:1) transport, ER membrane-lipid particle (reversible), no gene assigned.
- phosphatidylcholine (1-18:0, 2-16:1) [endoplasmic reticulum membrane] → phosphatidylcholine (1-18:0, 2-16:1) [mitochondrial membrane]. phosphatidylcholine (1-18:0, 2-16:1) transport, ER membrane-mitochondrial membrane, no gene assigned.
- phosphatidylcholine (1-18:0, 2-16:1) [endoplasmic reticulum membrane] → phosphatidylcholine (1-18:0, 2-16:1) [cell envelope]. phosphatidylcholine (1-18:0, 2-16:1) transport, ER membrane-cell envelope, no gene assigned.
- phosphatidylcholine (1-18:0, 2-16:1) [cell envelope] → phosphatidylcholine (1-18:0, 2-16:1) [endoplasmic reticulum membrane]. phosphatidylcholine (1-18:0, 2-16:1) transport, ER membrane-cell envelope (reversible), no gene assigned.
- 1-acylglycerophosphocholine (18:0) + oleoyl-CoA → phosphatidylcholine (1-18:0, 2-18:1) + CoA in the mitochondrial membrane. lysoPC acyltransferase (1-18:0, 2-18:1), mitochondrial membrane, no gene assigned.
- phosphatidylcholine (1-18:0, 2-18:1) [mitochondrial membrane] → phosphatidylcholine (1-18:0, 2-18:1) [endoplasmic reticulum membrane]. phosphatidylcholine (1-18:0, 2-18:1) transport, ER membrane-mitochondrial membrane (reversible), no gene assigned.
- phosphatidylcholine (1-18:0, 2-18:1) [endoplasmic reticulum membrane] → phosphatidylcholine (1-18:0, 2-18:1) [lipid particle]. phosphatidylcholine (1-18:0, 2-18:1) transport, ER membrane-lipid particle, no gene assigned.
- phosphatidylcholine (1-18:0, 2-18:1) [lipid particle] → phosphatidylcholine (1-18:0, 2-18:1) [endoplasmic reticulum membrane]. phosphatidylcholine (1-18:0, 2-18:1) transport, ER membrane-lipid particle (reversible), no gene assigned.
- phosphatidylcholine (1-18:0, 2-18:1) [endoplasmic reticulum membrane] → phosphatidylcholine (1-18:0, 2-18:1) [mitochondrial membrane]. phosphatidylcholine (1-18:0, 2-18:1) transport, ER membrane-mitochondrial membrane, no gene assigned.
- phosphatidylcholine (1-18:0, 2-18:1) [endoplasmic reticulum membrane] → phosphatidylcholine (1-18:0, 2-18:1) [cell envelope]. phosphatidylcholine (1-18:0, 2-18:1) transport, ER membrane-cell envelope, no gene assigned.
- phosphatidylcholine (1-18:0, 2-18:1) [cell envelope] → phosphatidylcholine (1-18:0, 2-18:1) [endoplasmic reticulum membrane]. phosphatidylcholine (1-18:0, 2-18:1) transport, ER membrane-cell envelope (reversible), no gene assigned.
- 1-acylglycerophosphocholine (18:1) + palmitoleoyl-CoA(4-) → phosphatidylcholine (1-18:1, 2-16:1) + CoA in the mitochondrial membrane. lysoPC acyltransferase (1-18:1, 2-16:1), mitochondrial membrane, no gene assigned.
- phosphatidylcholine (1-18:1, 2-16:1) [mitochondrial membrane] → phosphatidylcholine (1-18:1, 2-16:1) [endoplasmic reticulum membrane]. phosphatidylcholine (1-18:1, 2-16:1) transport, ER membrane-mitochondrial membrane (reversible), no gene assigned.
- phosphatidylcholine (1-18:1, 2-16:1) [endoplasmic reticulum membrane] → phosphatidylcholine (1-18:1, 2-16:1) [lipid particle]. phosphatidylcholine (1-18:1, 2-16:1) transport, ER membrane-lipid particle, no gene assigned.
- phosphatidylcholine (1-18:1, 2-16:1) [lipid particle] → phosphatidylcholine (1-18:1, 2-16:1) [endoplasmic reticulum membrane]. phosphatidylcholine (1-18:1, 2-16:1) transport, ER membrane-lipid particle (reversible), no gene assigned.
- phosphatidylcholine (1-18:1, 2-16:1) [endoplasmic reticulum membrane] → phosphatidylcholine (1-18:1, 2-16:1) [mitochondrial membrane]. phosphatidylcholine (1-18:1, 2-16:1) transport, ER membrane-mitochondrial membrane, no gene assigned.
- phosphatidylcholine (1-18:1, 2-16:1) [endoplasmic reticulum membrane] → phosphatidylcholine (1-18:1, 2-16:1) [cell envelope]. phosphatidylcholine (1-18:1, 2-16:1) transport, ER membrane-cell envelope, no gene assigned.
- phosphatidylcholine (1-18:1, 2-16:1) [cell envelope] → phosphatidylcholine (1-18:1, 2-16:1) [endoplasmic reticulum membrane]. phosphatidylcholine (1-18:1, 2-16:1) transport, ER membrane-cell envelope (reversible), no gene assigned.
- 1-acylglycerophosphocholine (18:1) + oleoyl-CoA → phosphatidylcholine (1-18:1, 2-18:1) + CoA in the mitochondrial membrane. lysoPC acyltransferase (1-18:1, 2-18:1), mitochondrial membrane, no gene assigned.
- phosphatidylcholine (1-18:1, 2-18:1) [mitochondrial membrane] → phosphatidylcholine (1-18:1, 2-18:1) [endoplasmic reticulum membrane]. phosphatidylcholine (1-18:1, 2-18:1) transport, ER membrane-mitochondrial membrane (reversible), no gene assigned.
- phosphatidylcholine (1-18:1, 2-18:1) [endoplasmic reticulum membrane] → phosphatidylcholine (1-18:1, 2-18:1) [lipid particle]. phosphatidylcholine (1-18:1, 2-18:1) transport, ER membrane-lipid particle, no gene assigned.
- phosphatidylcholine (1-18:1, 2-18:1) [lipid particle] → phosphatidylcholine (1-18:1, 2-18:1) [endoplasmic reticulum membrane]. phosphatidylcholine (1-18:1, 2-18:1) transport, ER membrane-lipid particle (reversible), no gene assigned.
- phosphatidylcholine (1-18:1, 2-18:1) [endoplasmic reticulum membrane] → phosphatidylcholine (1-18:1, 2-18:1) [mitochondrial membrane]. phosphatidylcholine (1-18:1, 2-18:1) transport, ER membrane-mitochondrial membrane, no gene assigned.
- phosphatidylcholine (1-18:1, 2-18:1) [endoplasmic reticulum membrane] → phosphatidylcholine (1-18:1, 2-18:1) [cell envelope]. phosphatidylcholine (1-18:1, 2-18:1) transport, ER membrane-cell envelope, no gene assigned.
- phosphatidylcholine (1-18:1, 2-18:1) [cell envelope] → phosphatidylcholine (1-18:1, 2-18:1) [endoplasmic reticulum membrane]. phosphatidylcholine (1-18:1, 2-18:1) transport, ER membrane-cell envelope (reversible), no gene assigned.
- phosphatidate (1-16:0, 2-16:1) + ATP → ADP + 1,2-diacylglycerol 3-diphosphate (1-16:0, 2-16:1) in the Golgi membrane. PA kinase (1-16:0, 2-16:1), Golgi membrane, no gene assigned.
- ADP + 1,2-diacylglycerol 3-diphosphate (1-16:0, 2-16:1) → phosphatidate (1-16:0, 2-16:1) + ATP in the Golgi membrane. PA kinase (1-16:0, 2-16:1), Golgi membrane (reversible), no gene assigned.
- phosphatidate (1-16:0, 2-16:1) [Golgi membrane] → phosphatidate (1-16:0, 2-16:1) [endoplasmic reticulum membrane]. phosphatidate (1-16:0, 2-16:1) transport, ER membrane-Golgi membrane (reversible), no gene assigned.
- phosphatidate (1-16:0, 2-16:1) [endoplasmic reticulum membrane] → phosphatidate (1-16:0, 2-16:1) [mitochondrial membrane]. phosphatidate (1-16:0, 2-16:1) transport, ER membrane-mitochondrial membrane, no gene assigned.
- phosphatidate (1-16:0, 2-16:1) [mitochondrial membrane] → phosphatidate (1-16:0, 2-16:1) [endoplasmic reticulum membrane]. phosphatidate (1-16:0, 2-16:1) transport, ER membrane-mitochondrial membrane (reversible), no gene assigned.
- phosphatidate (1-16:0, 2-16:1) [endoplasmic reticulum membrane] → phosphatidate (1-16:0, 2-16:1) [Golgi membrane]. phosphatidate (1-16:0, 2-16:1) transport, ER membrane-Golgi membrane, no gene assigned.
- phosphatidate (1-16:0, 2-16:1) [endoplasmic reticulum membrane] → phosphatidate (1-16:0, 2-16:1) [vacuolar membrane]. phosphatidate (1-16:0, 2-16:1) transport, ER membrane-vacuolar membrane, no gene assigned.
- phosphatidate (1-16:0, 2-16:1) + ATP → ADP + 1,2-diacylglycerol 3-diphosphate (1-16:0, 2-16:1) in the vacuolar membrane. PA kinase (1-16:0, 2-16:1), vacuolar membrane, no gene assigned.
- ADP + 1,2-diacylglycerol 3-diphosphate (1-16:0, 2-16:1) → phosphatidate (1-16:0, 2-16:1) + ATP in the vacuolar membrane. PA kinase (1-16:0, 2-16:1), vacuolar membrane (reversible), no gene assigned.
- phosphatidate (1-16:0, 2-16:1) [vacuolar membrane] → phosphatidate (1-16:0, 2-16:1) [endoplasmic reticulum membrane]. phosphatidate (1-16:0, 2-16:1) transport, ER membrane-vacuolar membrane (reversible), no gene assigned.
- phosphatidate (1-16:0, 2-16:1) [endoplasmic reticulum membrane] → 0.64487 phosphatidate backbone [endoplasmic reticulum membrane] + 0.256429 C16:0 chain [cytoplasm] + 0.254413 C16:1 chain [cytoplasm]. phosphatidate (1-16:0, 2-16:1) [endoplasmic reticulum membrane] SLIME rxn, no gene assigned. NOTES: pseudo-reaction part of the SLIMEr formalism (PR #112); units in mg/gDWh
- phosphatidate backbone [endoplasmic reticulum membrane] → phosphatidate backbone [cytoplasm]. phosphatidate transport, no gene assigned. NOTES: pseudo-reaction part of the SLIMEr formalism (PR #112); units in mg/gDWh
- phosphatidate (1-16:0, 2-16:1) [endoplasmic reticulum membrane] → phosphatidate (1-16:0, 2-16:1) [cell envelope]. phosphatidate (1-16:0, 2-16:1) transport, cell envelope-ER membrane (reversible), no gene assigned.
- phosphatidate (1-16:0, 2-16:1) [cell envelope] → phosphatidate (1-16:0, 2-16:1) [endoplasmic reticulum membrane]. phosphatidate (1-16:0, 2-16:1) transport, cell envelope-ER membrane, no gene assigned.
- phosphatidate (1-16:1, 2-16:1) + ATP → ADP + 1,2-diacylglycerol 3-diphosphate (1-16:1, 2-16:1) in the Golgi membrane. PA kinase (1-16:1, 2-16:1), Golgi membrane, no gene assigned.
- ADP + 1,2-diacylglycerol 3-diphosphate (1-16:1, 2-16:1) → phosphatidate (1-16:1, 2-16:1) + ATP in the Golgi membrane. PA kinase (1-16:1, 2-16:1), Golgi membrane (reversible), no gene assigned.
- phosphatidate (1-16:1, 2-16:1) [Golgi membrane] → phosphatidate (1-16:1, 2-16:1) [endoplasmic reticulum membrane]. phosphatidate (1-16:1, 2-16:1) transport, ER membrane-Golgi membrane (reversible), no gene assigned.
- phosphatidate (1-16:1, 2-16:1) [endoplasmic reticulum membrane] → phosphatidate (1-16:1, 2-16:1) [mitochondrial membrane]. phosphatidate (1-16:1, 2-16:1) transport, ER membrane-mitochondrial membrane, no gene assigned.
- phosphatidate (1-16:1, 2-16:1) [mitochondrial membrane] → phosphatidate (1-16:1, 2-16:1) [endoplasmic reticulum membrane]. phosphatidate (1-16:1, 2-16:1) transport, ER membrane-mitochondrial membrane (reversible), no gene assigned.
- phosphatidate (1-16:1, 2-16:1) [endoplasmic reticulum membrane] → phosphatidate (1-16:1, 2-16:1) [Golgi membrane]. phosphatidate (1-16:1, 2-16:1) transport, ER membrane-Golgi membrane, no gene assigned.
- phosphatidate (1-16:1, 2-16:1) [endoplasmic reticulum membrane] → phosphatidate (1-16:1, 2-16:1) [vacuolar membrane]. phosphatidate (1-16:1, 2-16:1) transport, ER membrane-vacuolar membrane, no gene assigned.
- phosphatidate (1-16:1, 2-16:1) + ATP → ADP + 1,2-diacylglycerol 3-diphosphate (1-16:1, 2-16:1) in the vacuolar membrane. PA kinase (1-16:1, 2-16:1), vacuolar membrane, no gene assigned.
- ADP + 1,2-diacylglycerol 3-diphosphate (1-16:1, 2-16:1) → phosphatidate (1-16:1, 2-16:1) + ATP in the vacuolar membrane. PA kinase (1-16:1, 2-16:1), vacuolar membrane (reversible), no gene assigned.
- phosphatidate (1-16:1, 2-16:1) [vacuolar membrane] → phosphatidate (1-16:1, 2-16:1) [endoplasmic reticulum membrane]. phosphatidate (1-16:1, 2-16:1) transport, ER membrane-vacuolar membrane (reversible), no gene assigned.
- phosphatidate (1-16:1, 2-16:1) [endoplasmic reticulum membrane] → 0.64487 phosphatidate backbone [endoplasmic reticulum membrane] + 0.508826 C16:1 chain [cytoplasm]. phosphatidate (1-16:1, 2-16:1) [endoplasmic reticulum membrane] SLIME rxn, no gene assigned. NOTES: pseudo-reaction part of the SLIMEr formalism (PR #112); units in mg/gDWh
- phosphatidate (1-16:1, 2-16:1) [endoplasmic reticulum membrane] → phosphatidate (1-16:1, 2-16:1) [cell envelope]. phosphatidate (1-16:1, 2-16:1) transport, cell envelope-ER membrane (reversible), no gene assigned.
- phosphatidate (1-16:1, 2-16:1) [cell envelope] → phosphatidate (1-16:1, 2-16:1) [endoplasmic reticulum membrane]. phosphatidate (1-16:1, 2-16:1) transport, cell envelope-ER membrane, no gene assigned.
- phosphatidate (1-18:0, 2-16:1) + ATP → ADP + 1,2-diacylglycerol 3-diphosphate (1-18:0, 2-16:1) in the Golgi membrane. PA kinase (1-18:0, 2-16:1), Golgi membrane, no gene assigned.
- ADP + 1,2-diacylglycerol 3-diphosphate (1-18:0, 2-16:1) → phosphatidate (1-18:0, 2-16:1) + ATP in the Golgi membrane. PA kinase (1-18:0, 2-16:1), Golgi membrane (reversible), no gene assigned.
- phosphatidate (1-18:0, 2-16:1) [Golgi membrane] → phosphatidate (1-18:0, 2-16:1) [endoplasmic reticulum membrane]. phosphatidate (1-18:0, 2-16:1) transport, ER membrane-Golgi membrane (reversible), no gene assigned.
- phosphatidate (1-18:0, 2-16:1) [endoplasmic reticulum membrane] → phosphatidate (1-18:0, 2-16:1) [mitochondrial membrane]. phosphatidate (1-18:0, 2-16:1) transport, ER membrane-mitochondrial membrane, no gene assigned.
- phosphatidate (1-18:0, 2-16:1) [mitochondrial membrane] → phosphatidate (1-18:0, 2-16:1) [endoplasmic reticulum membrane]. phosphatidate (1-18:0, 2-16:1) transport, ER membrane-mitochondrial membrane (reversible), no gene assigned.
- phosphatidate (1-18:0, 2-16:1) [endoplasmic reticulum membrane] → phosphatidate (1-18:0, 2-16:1) [Golgi membrane]. phosphatidate (1-18:0, 2-16:1) transport, ER membrane-Golgi membrane, no gene assigned.
- phosphatidate (1-18:0, 2-16:1) [endoplasmic reticulum membrane] → phosphatidate (1-18:0, 2-16:1) [vacuolar membrane]. phosphatidate (1-18:0, 2-16:1) transport, ER membrane-vacuolar membrane, no gene assigned.
- phosphatidate (1-18:0, 2-16:1) + ATP → ADP + 1,2-diacylglycerol 3-diphosphate (1-18:0, 2-16:1) in the vacuolar membrane. PA kinase (1-18:0, 2-16:1), vacuolar membrane, no gene assigned.
- ADP + 1,2-diacylglycerol 3-diphosphate (1-18:0, 2-16:1) → phosphatidate (1-18:0, 2-16:1) + ATP in the vacuolar membrane. PA kinase (1-18:0, 2-16:1), vacuolar membrane (reversible), no gene assigned.
- phosphatidate (1-18:0, 2-16:1) [vacuolar membrane] → phosphatidate (1-18:0, 2-16:1) [endoplasmic reticulum membrane]. phosphatidate (1-18:0, 2-16:1) transport, ER membrane-vacuolar membrane (reversible), no gene assigned.
- phosphatidate (1-18:0, 2-16:1) [endoplasmic reticulum membrane] → 0.67494 phosphatidate backbone [endoplasmic reticulum membrane] + 0.254413 C16:1 chain [cytoplasm] + 0.284483 C18:0 chain [cytoplasm]. phosphatidate (1-18:0, 2-16:1) [endoplasmic reticulum membrane] SLIME rxn, no gene assigned. NOTES: pseudo-reaction part of the SLIMEr formalism (PR #112); units in mg/gDWh
- phosphatidate (1-18:0, 2-16:1) [endoplasmic reticulum membrane] → phosphatidate (1-18:0, 2-16:1) [cell envelope]. phosphatidate (1-18:0, 2-16:1) transport, cell envelope-ER membrane (reversible), no gene assigned.
- phosphatidate (1-18:0, 2-16:1) [cell envelope] → phosphatidate (1-18:0, 2-16:1) [endoplasmic reticulum membrane]. phosphatidate (1-18:0, 2-16:1) transport, cell envelope-ER membrane, no gene assigned.
- phosphatidate (1-18:1, 2-16:1) + ATP → ADP + 1,2-diacylglycerol 3-diphosphate (1-18:1, 2-16:1) in the Golgi membrane. PA kinase (1-18:1, 2-16:1), Golgi membrane, no gene assigned.
- ADP + 1,2-diacylglycerol 3-diphosphate (1-18:1, 2-16:1) → phosphatidate (1-18:1, 2-16:1) + ATP in the Golgi membrane. PA kinase (1-18:1, 2-16:1), Golgi membrane (reversible), no gene assigned.
- phosphatidate (1-18:1, 2-16:1) [Golgi membrane] → phosphatidate (1-18:1, 2-16:1) [endoplasmic reticulum membrane]. phosphatidate (1-18:1, 2-16:1) transport, ER membrane-Golgi membrane (reversible), no gene assigned.
- phosphatidate (1-18:1, 2-16:1) [endoplasmic reticulum membrane] → phosphatidate (1-18:1, 2-16:1) [mitochondrial membrane]. phosphatidate (1-18:1, 2-16:1) transport, ER membrane-mitochondrial membrane, no gene assigned.
- phosphatidate (1-18:1, 2-16:1) [mitochondrial membrane] → phosphatidate (1-18:1, 2-16:1) [endoplasmic reticulum membrane]. phosphatidate (1-18:1, 2-16:1) transport, ER membrane-mitochondrial membrane (reversible), no gene assigned.
- phosphatidate (1-18:1, 2-16:1) [endoplasmic reticulum membrane] → phosphatidate (1-18:1, 2-16:1) [Golgi membrane]. phosphatidate (1-18:1, 2-16:1) transport, ER membrane-Golgi membrane, no gene assigned.
- phosphatidate (1-18:1, 2-16:1) [endoplasmic reticulum membrane] → phosphatidate (1-18:1, 2-16:1) [vacuolar membrane]. phosphatidate (1-18:1, 2-16:1) transport, ER membrane-vacuolar membrane, no gene assigned.
- phosphatidate (1-18:1, 2-16:1) + ATP → ADP + 1,2-diacylglycerol 3-diphosphate (1-18:1, 2-16:1) in the vacuolar membrane. PA kinase (1-18:1, 2-16:1), vacuolar membrane, no gene assigned.
- ADP + 1,2-diacylglycerol 3-diphosphate (1-18:1, 2-16:1) → phosphatidate (1-18:1, 2-16:1) + ATP in the vacuolar membrane. PA kinase (1-18:1, 2-16:1), vacuolar membrane (reversible), no gene assigned.
- phosphatidate (1-18:1, 2-16:1) [vacuolar membrane] → phosphatidate (1-18:1, 2-16:1) [endoplasmic reticulum membrane]. phosphatidate (1-18:1, 2-16:1) transport, ER membrane-vacuolar membrane (reversible), no gene assigned.
- phosphatidate (1-18:1, 2-16:1) [endoplasmic reticulum membrane] → 0.672924 phosphatidate backbone [endoplasmic reticulum membrane] + 0.254413 C16:1 chain [cytoplasm] + 0.282467 C18:1 chain [cytoplasm]. phosphatidate (1-18:1, 2-16:1) [endoplasmic reticulum membrane] SLIME rxn, no gene assigned. NOTES: pseudo-reaction part of the SLIMEr formalism (PR #112); units in mg/gDWh
- phosphatidate (1-18:1, 2-16:1) [endoplasmic reticulum membrane] → phosphatidate (1-18:1, 2-16:1) [cell envelope]. phosphatidate (1-18:1, 2-16:1) transport, cell envelope-ER membrane (reversible), no gene assigned.
- phosphatidate (1-18:1, 2-16:1) [cell envelope] → phosphatidate (1-18:1, 2-16:1) [endoplasmic reticulum membrane]. phosphatidate (1-18:1, 2-16:1) transport, cell envelope-ER membrane, no gene assigned.
- phosphatidate (1-16:0, 2-18:1) + ATP → ADP + 1,2-diacylglycerol 3-diphosphate (1-16:0, 2-18:1) in the Golgi membrane. PA kinase (1-16:0, 2-18:1), Golgi membrane, no gene assigned.
- ADP + 1,2-diacylglycerol 3-diphosphate (1-16:0, 2-18:1) → phosphatidate (1-16:0, 2-18:1) + ATP in the Golgi membrane. PA kinase (1-16:0, 2-18:1), Golgi membrane (reversible), no gene assigned.
- phosphatidate (1-16:0, 2-18:1) [Golgi membrane] → phosphatidate (1-16:0, 2-18:1) [endoplasmic reticulum membrane]. phosphatidate (1-16:0, 2-18:1) transport, ER membrane-Golgi membrane (reversible), no gene assigned.
- phosphatidate (1-16:0, 2-18:1) [endoplasmic reticulum membrane] → phosphatidate (1-16:0, 2-18:1) [mitochondrial membrane]. phosphatidate (1-16:0, 2-18:1) transport, ER membrane-mitochondrial membrane, no gene assigned.
- phosphatidate (1-16:0, 2-18:1) [mitochondrial membrane] → phosphatidate (1-16:0, 2-18:1) [endoplasmic reticulum membrane]. phosphatidate (1-16:0, 2-18:1) transport, ER membrane-mitochondrial membrane (reversible), no gene assigned.
- phosphatidate (1-16:0, 2-18:1) [endoplasmic reticulum membrane] → phosphatidate (1-16:0, 2-18:1) [Golgi membrane]. phosphatidate (1-16:0, 2-18:1) transport, ER membrane-Golgi membrane, no gene assigned.
- phosphatidate (1-16:0, 2-18:1) [endoplasmic reticulum membrane] → phosphatidate (1-16:0, 2-18:1) [vacuolar membrane]. phosphatidate (1-16:0, 2-18:1) transport, ER membrane-vacuolar membrane, no gene assigned.
- phosphatidate (1-16:0, 2-18:1) + ATP → ADP + 1,2-diacylglycerol 3-diphosphate (1-16:0, 2-18:1) in the vacuolar membrane. PA kinase (1-16:0, 2-18:1), vacuolar membrane, no gene assigned.
- ADP + 1,2-diacylglycerol 3-diphosphate (1-16:0, 2-18:1) → phosphatidate (1-16:0, 2-18:1) + ATP in the vacuolar membrane. PA kinase (1-16:0, 2-18:1), vacuolar membrane (reversible), no gene assigned.
- phosphatidate (1-16:0, 2-18:1) [vacuolar membrane] → phosphatidate (1-16:0, 2-18:1) [endoplasmic reticulum membrane]. phosphatidate (1-16:0, 2-18:1) transport, ER membrane-vacuolar membrane (reversible), no gene assigned.
- phosphatidate (1-16:0, 2-18:1) [endoplasmic reticulum membrane] → 0.67494 phosphatidate backbone [endoplasmic reticulum membrane] + 0.256429 C16:0 chain [cytoplasm] + 0.282467 C18:1 chain [cytoplasm]. phosphatidate (1-16:0, 2-18:1) [endoplasmic reticulum membrane] SLIME rxn, no gene assigned. NOTES: pseudo-reaction part of the SLIMEr formalism (PR #112); units in mg/gDWh
- phosphatidate (1-16:0, 2-18:1) [endoplasmic reticulum membrane] → phosphatidate (1-16:0, 2-18:1) [lipid particle]. phosphatidate (1-16:0, 2-18:1) transport, lipid particle-ER membrane (reversible), no gene assigned.
- phosphatidate (1-16:0, 2-18:1) [lipid particle] → phosphatidate (1-16:0, 2-18:1) [endoplasmic reticulum membrane]. phosphatidate (1-16:0, 2-18:1) transport, lipid particle-ER membrane, no gene assigned.
- phosphatidate (1-16:0, 2-18:1) [endoplasmic reticulum membrane] → phosphatidate (1-16:0, 2-18:1) [cell envelope]. phosphatidate (1-16:0, 2-18:1) transport, cell envelope-ER membrane (reversible), no gene assigned.
- phosphatidate (1-16:0, 2-18:1) [cell envelope] → phosphatidate (1-16:0, 2-18:1) [endoplasmic reticulum membrane]. phosphatidate (1-16:0, 2-18:1) transport, cell envelope-ER membrane, no gene assigned.
- phosphatidate (1-16:1, 2-18:1) + ATP → ADP + 1,2-diacylglycerol 3-diphosphate (1-16:1, 2-18:1) in the Golgi membrane. PA kinase (1-16:1, 2-18:1), Golgi membrane, no gene assigned.
- ADP + 1,2-diacylglycerol 3-diphosphate (1-16:1, 2-18:1) → phosphatidate (1-16:1, 2-18:1) + ATP in the Golgi membrane. PA kinase (1-16:1, 2-18:1), Golgi membrane (reversible), no gene assigned.
- phosphatidate (1-16:1, 2-18:1) [Golgi membrane] → phosphatidate (1-16:1, 2-18:1) [endoplasmic reticulum membrane]. phosphatidate (1-16:1, 2-18:1) transport, ER membrane-Golgi membrane (reversible), no gene assigned.
- phosphatidate (1-16:1, 2-18:1) [endoplasmic reticulum membrane] → phosphatidate (1-16:1, 2-18:1) [mitochondrial membrane]. phosphatidate (1-16:1, 2-18:1) transport, ER membrane-mitochondrial membrane, no gene assigned.
- phosphatidate (1-16:1, 2-18:1) [mitochondrial membrane] → phosphatidate (1-16:1, 2-18:1) [endoplasmic reticulum membrane]. phosphatidate (1-16:1, 2-18:1) transport, ER membrane-mitochondrial membrane (reversible), no gene assigned.
- phosphatidate (1-16:1, 2-18:1) [endoplasmic reticulum membrane] → phosphatidate (1-16:1, 2-18:1) [Golgi membrane]. phosphatidate (1-16:1, 2-18:1) transport, ER membrane-Golgi membrane, no gene assigned.
- phosphatidate (1-16:1, 2-18:1) [endoplasmic reticulum membrane] → phosphatidate (1-16:1, 2-18:1) [vacuolar membrane]. phosphatidate (1-16:1, 2-18:1) transport, ER membrane-vacuolar membrane, no gene assigned.
- phosphatidate (1-16:1, 2-18:1) + ATP → ADP + 1,2-diacylglycerol 3-diphosphate (1-16:1, 2-18:1) in the vacuolar membrane. PA kinase (1-16:1, 2-18:1), vacuolar membrane, no gene assigned.
- ADP + 1,2-diacylglycerol 3-diphosphate (1-16:1, 2-18:1) → phosphatidate (1-16:1, 2-18:1) + ATP in the vacuolar membrane. PA kinase (1-16:1, 2-18:1), vacuolar membrane (reversible), no gene assigned.
- phosphatidate (1-16:1, 2-18:1) [vacuolar membrane] → phosphatidate (1-16:1, 2-18:1) [endoplasmic reticulum membrane]. phosphatidate (1-16:1, 2-18:1) transport, ER membrane-vacuolar membrane (reversible), no gene assigned.